Regulon: maker-scaffold04558-snap-gene-0.13 targets (part 1 of 16)
Species: Castanea mollissima
Database: PlantRegMap

Genes with the motif in their promoter (20734):
augustus_masked-scaffold00004-abinit-gene-0.13, augustus_masked-scaffold00006-abinit-gene-0.18, augustus_masked-scaffold00006-abinit-gene-2.1, augustus_masked-scaffold00008-abinit-gene-0.1, augustus_masked-scaffold00010-abinit-gene-1.9, augustus_masked-scaffold00011-abinit-gene-0.7, augustus_masked-scaffold00011-abinit-gene-1.2, augustus_masked-scaffold00012-abinit-gene-0.5, augustus_masked-scaffold00012-abinit-gene-1.14, augustus_masked-scaffold00013-abinit-gene-1.2, augustus_masked-scaffold00013-abinit-gene-2.0, augustus_masked-scaffold00013-abinit-gene-2.13, augustus_masked-scaffold00017-abinit-gene-0.6, augustus_masked-scaffold00018-abinit-gene-2.0, augustus_masked-scaffold00019-abinit-gene-0.5, augustus_masked-scaffold00021-abinit-gene-2.4, augustus_masked-scaffold00022-abinit-gene-0.6, augustus_masked-scaffold00022-abinit-gene-1.0, augustus_masked-scaffold00022-abinit-gene-1.4, augustus_masked-scaffold00022-abinit-gene-1.5, augustus_masked-scaffold00023-abinit-gene-0.4, augustus_masked-scaffold00024-abinit-gene-0.3, augustus_masked-scaffold00026-abinit-gene-1.2, augustus_masked-scaffold00027-abinit-gene-1.1, augustus_masked-scaffold00027-abinit-gene-2.2,
augustus_masked-scaffold00028-abinit-gene-0.10, augustus_masked-scaffold00028-abinit-gene-2.5, augustus_masked-scaffold00032-abinit-gene-2.3, augustus_masked-scaffold00033-abinit-gene-0.7, augustus_masked-scaffold00036-abinit-gene-0.0, augustus_masked-scaffold00036-abinit-gene-0.3, augustus_masked-scaffold00037-abinit-gene-1.21, augustus_masked-scaffold00044-abinit-gene-1.2, augustus_masked-scaffold00046-abinit-gene-1.9, augustus_masked-scaffold00051-abinit-gene-1.0, augustus_masked-scaffold00053-abinit-gene-0.9, augustus_masked-scaffold00056-abinit-gene-1.9, augustus_masked-scaffold00057-abinit-gene-0.21, augustus_masked-scaffold00062-abinit-gene-1.2, augustus_masked-scaffold00063-abinit-gene-0.9, augustus_masked-scaffold00068-abinit-gene-0.5, augustus_masked-scaffold00068-abinit-gene-1.1, augustus_masked-scaffold00068-abinit-gene-1.11, augustus_masked-scaffold00068-abinit-gene-1.4, augustus_masked-scaffold00070-abinit-gene-0.21, augustus_masked-scaffold00073-abinit-gene-1.13, augustus_masked-scaffold00073-abinit-gene-1.4, augustus_masked-scaffold00074-abinit-gene-1.13, augustus_masked-scaffold00074-abinit-gene-1.9, augustus_masked-scaffold00075-abinit-gene-1.2,
augustus_masked-scaffold00076-abinit-gene-1.20, augustus_masked-scaffold00078-abinit-gene-0.16, augustus_masked-scaffold00078-abinit-gene-1.15, augustus_masked-scaffold00081-abinit-gene-1.2, augustus_masked-scaffold00083-abinit-gene-1.2, augustus_masked-scaffold00084-abinit-gene-1.15, augustus_masked-scaffold00087-abinit-gene-1.7, augustus_masked-scaffold00095-abinit-gene-1.3, augustus_masked-scaffold00095-abinit-gene-1.7, augustus_masked-scaffold00099-abinit-gene-0.4, augustus_masked-scaffold00100-abinit-gene-0.5, augustus_masked-scaffold00100-abinit-gene-0.7, augustus_masked-scaffold00101-abinit-gene-0.11, augustus_masked-scaffold00102-abinit-gene-1.2, augustus_masked-scaffold00103-abinit-gene-1.2, augustus_masked-scaffold00104-abinit-gene-1.6, augustus_masked-scaffold00111-abinit-gene-0.11, augustus_masked-scaffold00111-abinit-gene-1.9, augustus_masked-scaffold00114-abinit-gene-0.0, augustus_masked-scaffold00114-abinit-gene-0.1, augustus_masked-scaffold00123-abinit-gene-0.5, augustus_masked-scaffold00123-abinit-gene-0.6, augustus_masked-scaffold00132-abinit-gene-0.12, augustus_masked-scaffold00133-abinit-gene-0.4, augustus_masked-scaffold00134-abinit-gene-1.1,
augustus_masked-scaffold00137-abinit-gene-1.0, augustus_masked-scaffold00140-abinit-gene-0.8, augustus_masked-scaffold00143-abinit-gene-1.2, augustus_masked-scaffold00147-abinit-gene-1.5, augustus_masked-scaffold00149-abinit-gene-0.7, augustus_masked-scaffold00150-abinit-gene-0.8, augustus_masked-scaffold00150-abinit-gene-1.7, augustus_masked-scaffold00151-abinit-gene-1.4, augustus_masked-scaffold00155-abinit-gene-1.5, augustus_masked-scaffold00157-abinit-gene-0.12, augustus_masked-scaffold00158-abinit-gene-1.2, augustus_masked-scaffold00158-abinit-gene-1.4, augustus_masked-scaffold00162-abinit-gene-0.4, augustus_masked-scaffold00175-abinit-gene-0.8, augustus_masked-scaffold00178-abinit-gene-1.2, augustus_masked-scaffold00179-abinit-gene-1.2, augustus_masked-scaffold00184-abinit-gene-0.6, augustus_masked-scaffold00195-abinit-gene-1.8, augustus_masked-scaffold00200-abinit-gene-0.3, augustus_masked-scaffold00204-abinit-gene-0.12, augustus_masked-scaffold00210-abinit-gene-1.0, augustus_masked-scaffold00213-abinit-gene-1.3, augustus_masked-scaffold00214-abinit-gene-1.1, augustus_masked-scaffold00215-abinit-gene-0.2, augustus_masked-scaffold00216-abinit-gene-1.14,
augustus_masked-scaffold00217-abinit-gene-0.9, augustus_masked-scaffold00219-abinit-gene-0.1, augustus_masked-scaffold00221-abinit-gene-1.2, augustus_masked-scaffold00223-abinit-gene-1.2, augustus_masked-scaffold00226-abinit-gene-0.10, augustus_masked-scaffold00230-abinit-gene-0.11, augustus_masked-scaffold00232-abinit-gene-0.8, augustus_masked-scaffold00234-abinit-gene-1.3, augustus_masked-scaffold00240-abinit-gene-0.2, augustus_masked-scaffold00240-abinit-gene-0.6, augustus_masked-scaffold00243-abinit-gene-1.7, augustus_masked-scaffold00244-abinit-gene-0.7, augustus_masked-scaffold00245-abinit-gene-0.0, augustus_masked-scaffold00248-abinit-gene-0.3, augustus_masked-scaffold00248-abinit-gene-1.4, augustus_masked-scaffold00251-abinit-gene-1.6, augustus_masked-scaffold00257-abinit-gene-0.3, augustus_masked-scaffold00263-abinit-gene-0.3, augustus_masked-scaffold00265-abinit-gene-0.3, augustus_masked-scaffold00266-abinit-gene-0.12, augustus_masked-scaffold00275-abinit-gene-0.7, augustus_masked-scaffold00278-abinit-gene-0.10, augustus_masked-scaffold00279-abinit-gene-0.9, augustus_masked-scaffold00281-abinit-gene-0.2, augustus_masked-scaffold00285-abinit-gene-1.0,
augustus_masked-scaffold00287-abinit-gene-0.0, augustus_masked-scaffold00289-abinit-gene-1.7, augustus_masked-scaffold00291-abinit-gene-1.1, augustus_masked-scaffold00292-abinit-gene-0.1, augustus_masked-scaffold00295-abinit-gene-0.11, augustus_masked-scaffold00300-abinit-gene-0.9, augustus_masked-scaffold00303-abinit-gene-0.12, augustus_masked-scaffold00306-abinit-gene-0.1, augustus_masked-scaffold00311-abinit-gene-0.0, augustus_masked-scaffold00311-abinit-gene-1.0, augustus_masked-scaffold00313-abinit-gene-0.10, augustus_masked-scaffold00318-abinit-gene-1.5, augustus_masked-scaffold00326-abinit-gene-0.10, augustus_masked-scaffold00326-abinit-gene-0.11, augustus_masked-scaffold00332-abinit-gene-0.10, augustus_masked-scaffold00332-abinit-gene-0.9, augustus_masked-scaffold00332-abinit-gene-1.1, augustus_masked-scaffold00338-abinit-gene-0.7, augustus_masked-scaffold00344-abinit-gene-0.7, augustus_masked-scaffold00346-abinit-gene-0.7, augustus_masked-scaffold00352-abinit-gene-0.10, augustus_masked-scaffold00355-abinit-gene-0.3, augustus_masked-scaffold00355-abinit-gene-1.0, augustus_masked-scaffold00355-abinit-gene-1.1, augustus_masked-scaffold00355-abinit-gene-1.5,
augustus_masked-scaffold00359-abinit-gene-0.0, augustus_masked-scaffold00361-abinit-gene-0.4, augustus_masked-scaffold00362-abinit-gene-0.0, augustus_masked-scaffold00363-abinit-gene-0.3, augustus_masked-scaffold00363-abinit-gene-1.2, augustus_masked-scaffold00365-abinit-gene-0.5, augustus_masked-scaffold00367-abinit-gene-0.9, augustus_masked-scaffold00369-abinit-gene-0.3, augustus_masked-scaffold00370-abinit-gene-1.0, augustus_masked-scaffold00371-abinit-gene-0.8, augustus_masked-scaffold00373-abinit-gene-1.0, augustus_masked-scaffold00373-abinit-gene-1.3, augustus_masked-scaffold00375-abinit-gene-0.8, augustus_masked-scaffold00381-abinit-gene-0.2, augustus_masked-scaffold00382-abinit-gene-1.1, augustus_masked-scaffold00384-abinit-gene-0.2, augustus_masked-scaffold00392-abinit-gene-0.15, augustus_masked-scaffold00393-abinit-gene-0.10, augustus_masked-scaffold00396-abinit-gene-0.5, augustus_masked-scaffold00398-abinit-gene-0.11, augustus_masked-scaffold00400-abinit-gene-0.15, augustus_masked-scaffold00403-abinit-gene-0.0, augustus_masked-scaffold00405-abinit-gene-0.6, augustus_masked-scaffold00406-abinit-gene-1.5, augustus_masked-scaffold00411-abinit-gene-0.5,
augustus_masked-scaffold00413-abinit-gene-0.7, augustus_masked-scaffold00413-abinit-gene-1.1, augustus_masked-scaffold00416-abinit-gene-0.4, augustus_masked-scaffold00418-abinit-gene-0.15, augustus_masked-scaffold00419-abinit-gene-0.4, augustus_masked-scaffold00419-abinit-gene-1.4, augustus_masked-scaffold00424-abinit-gene-0.16, augustus_masked-scaffold00425-abinit-gene-1.7, augustus_masked-scaffold00427-abinit-gene-0.0, augustus_masked-scaffold00434-abinit-gene-0.12, augustus_masked-scaffold00434-abinit-gene-1.1, augustus_masked-scaffold00435-abinit-gene-1.3, augustus_masked-scaffold00438-abinit-gene-0.4, augustus_masked-scaffold00438-abinit-gene-1.2, augustus_masked-scaffold00443-abinit-gene-0.5, augustus_masked-scaffold00443-abinit-gene-0.7, augustus_masked-scaffold00444-abinit-gene-1.1, augustus_masked-scaffold00445-abinit-gene-0.18, augustus_masked-scaffold00446-abinit-gene-0.0, augustus_masked-scaffold00457-abinit-gene-1.3, augustus_masked-scaffold00464-abinit-gene-1.1, augustus_masked-scaffold00467-abinit-gene-0.1, augustus_masked-scaffold00467-abinit-gene-0.4, augustus_masked-scaffold00472-abinit-gene-1.3, augustus_masked-scaffold00478-abinit-gene-0.15,
augustus_masked-scaffold00481-abinit-gene-0.0, augustus_masked-scaffold00481-abinit-gene-0.5, augustus_masked-scaffold00485-abinit-gene-0.0, augustus_masked-scaffold00489-abinit-gene-0.8, augustus_masked-scaffold00490-abinit-gene-0.3, augustus_masked-scaffold00491-abinit-gene-0.10, augustus_masked-scaffold00494-abinit-gene-0.12, augustus_masked-scaffold00494-abinit-gene-0.2, augustus_masked-scaffold00494-abinit-gene-0.6, augustus_masked-scaffold00497-abinit-gene-0.11, augustus_masked-scaffold00497-abinit-gene-0.9, augustus_masked-scaffold00498-abinit-gene-0.0, augustus_masked-scaffold00499-abinit-gene-1.5, augustus_masked-scaffold00500-abinit-gene-0.5, augustus_masked-scaffold00503-abinit-gene-0.12, augustus_masked-scaffold00508-abinit-gene-0.7, augustus_masked-scaffold00523-abinit-gene-0.8, augustus_masked-scaffold00530-abinit-gene-0.1, augustus_masked-scaffold00535-abinit-gene-1.2, augustus_masked-scaffold00536-abinit-gene-0.1, augustus_masked-scaffold00538-abinit-gene-0.3, augustus_masked-scaffold00539-abinit-gene-1.5, augustus_masked-scaffold00549-abinit-gene-0.2, augustus_masked-scaffold00552-abinit-gene-0.1, augustus_masked-scaffold00552-abinit-gene-0.6,
augustus_masked-scaffold00558-abinit-gene-0.4, augustus_masked-scaffold00562-abinit-gene-0.2, augustus_masked-scaffold00562-abinit-gene-0.3, augustus_masked-scaffold00565-abinit-gene-1.4, augustus_masked-scaffold00566-abinit-gene-1.3, augustus_masked-scaffold00569-abinit-gene-0.3, augustus_masked-scaffold00576-abinit-gene-0.4, augustus_masked-scaffold00583-abinit-gene-0.9, augustus_masked-scaffold00586-abinit-gene-0.7, augustus_masked-scaffold00587-abinit-gene-0.4, augustus_masked-scaffold00592-abinit-gene-0.7, augustus_masked-scaffold00598-abinit-gene-0.12, augustus_masked-scaffold00600-abinit-gene-0.11, augustus_masked-scaffold00600-abinit-gene-0.18, augustus_masked-scaffold00604-abinit-gene-0.4, augustus_masked-scaffold00605-abinit-gene-0.1, augustus_masked-scaffold00606-abinit-gene-0.3, augustus_masked-scaffold00613-abinit-gene-0.2, augustus_masked-scaffold00614-abinit-gene-0.7, augustus_masked-scaffold00618-abinit-gene-0.10, augustus_masked-scaffold00623-abinit-gene-0.0, augustus_masked-scaffold00623-abinit-gene-0.5, augustus_masked-scaffold00629-abinit-gene-0.26, augustus_masked-scaffold00629-abinit-gene-0.5, augustus_masked-scaffold00633-abinit-gene-0.3,
augustus_masked-scaffold00636-abinit-gene-0.2, augustus_masked-scaffold00637-abinit-gene-0.4, augustus_masked-scaffold00638-abinit-gene-0.11, augustus_masked-scaffold00644-abinit-gene-0.14, augustus_masked-scaffold00644-abinit-gene-0.23, augustus_masked-scaffold00658-abinit-gene-0.9, augustus_masked-scaffold00662-abinit-gene-0.3, augustus_masked-scaffold00664-abinit-gene-0.9, augustus_masked-scaffold00665-abinit-gene-0.1, augustus_masked-scaffold00669-abinit-gene-0.3, augustus_masked-scaffold00671-abinit-gene-0.5, augustus_masked-scaffold00674-abinit-gene-0.3, augustus_masked-scaffold00675-abinit-gene-0.19, augustus_masked-scaffold00676-abinit-gene-0.11, augustus_masked-scaffold00678-abinit-gene-0.6, augustus_masked-scaffold00680-abinit-gene-0.9, augustus_masked-scaffold00684-abinit-gene-0.14, augustus_masked-scaffold00684-abinit-gene-0.6, augustus_masked-scaffold00687-abinit-gene-0.9, augustus_masked-scaffold00694-abinit-gene-0.3, augustus_masked-scaffold00699-abinit-gene-0.18, augustus_masked-scaffold00701-abinit-gene-0.4, augustus_masked-scaffold00703-abinit-gene-0.1, augustus_masked-scaffold00707-abinit-gene-0.17, augustus_masked-scaffold00709-abinit-gene-0.2,
augustus_masked-scaffold00710-abinit-gene-0.7, augustus_masked-scaffold00711-abinit-gene-0.5, augustus_masked-scaffold00712-abinit-gene-0.0, augustus_masked-scaffold00717-abinit-gene-0.11, augustus_masked-scaffold00717-abinit-gene-0.2, augustus_masked-scaffold00717-abinit-gene-0.3, augustus_masked-scaffold00723-abinit-gene-0.6, augustus_masked-scaffold00727-abinit-gene-0.0, augustus_masked-scaffold00731-abinit-gene-0.3, augustus_masked-scaffold00732-abinit-gene-0.0, augustus_masked-scaffold00732-abinit-gene-0.16, augustus_masked-scaffold00732-abinit-gene-0.18, augustus_masked-scaffold00732-abinit-gene-0.7, augustus_masked-scaffold00732-abinit-gene-0.8, augustus_masked-scaffold00737-abinit-gene-0.14, augustus_masked-scaffold00745-abinit-gene-0.11, augustus_masked-scaffold00745-abinit-gene-0.5, augustus_masked-scaffold00746-abinit-gene-0.13, augustus_masked-scaffold00752-abinit-gene-0.8, augustus_masked-scaffold00757-abinit-gene-0.4, augustus_masked-scaffold00761-abinit-gene-0.6, augustus_masked-scaffold00763-abinit-gene-0.13, augustus_masked-scaffold00764-abinit-gene-0.7, augustus_masked-scaffold00766-abinit-gene-0.13, augustus_masked-scaffold00769-abinit-gene-0.13,
augustus_masked-scaffold00771-abinit-gene-0.3, augustus_masked-scaffold00772-abinit-gene-0.5, augustus_masked-scaffold00773-abinit-gene-0.8, augustus_masked-scaffold00774-abinit-gene-0.19, augustus_masked-scaffold00774-abinit-gene-0.4, augustus_masked-scaffold00775-abinit-gene-0.13, augustus_masked-scaffold00776-abinit-gene-0.9, augustus_masked-scaffold00777-abinit-gene-0.3, augustus_masked-scaffold00780-abinit-gene-0.8, augustus_masked-scaffold00792-abinit-gene-0.11, augustus_masked-scaffold00792-abinit-gene-0.5, augustus_masked-scaffold00796-abinit-gene-0.3, augustus_masked-scaffold00796-abinit-gene-0.5, augustus_masked-scaffold00804-abinit-gene-0.12, augustus_masked-scaffold00805-abinit-gene-0.12, augustus_masked-scaffold00812-abinit-gene-0.3, augustus_masked-scaffold00813-abinit-gene-0.13, augustus_masked-scaffold00817-abinit-gene-0.17, augustus_masked-scaffold00819-abinit-gene-0.11, augustus_masked-scaffold00823-abinit-gene-0.7, augustus_masked-scaffold00824-abinit-gene-0.7, augustus_masked-scaffold00827-abinit-gene-0.12, augustus_masked-scaffold00829-abinit-gene-0.4, augustus_masked-scaffold00829-abinit-gene-0.7, augustus_masked-scaffold00832-abinit-gene-0.17,
augustus_masked-scaffold00834-abinit-gene-0.1, augustus_masked-scaffold00834-abinit-gene-0.10, augustus_masked-scaffold00834-abinit-gene-0.9, augustus_masked-scaffold00838-abinit-gene-0.12, augustus_masked-scaffold00840-abinit-gene-0.4, augustus_masked-scaffold00840-abinit-gene-0.6, augustus_masked-scaffold00841-abinit-gene-0.5, augustus_masked-scaffold00844-abinit-gene-0.2, augustus_masked-scaffold00855-abinit-gene-0.3, augustus_masked-scaffold00858-abinit-gene-0.12, augustus_masked-scaffold00859-abinit-gene-0.19, augustus_masked-scaffold00861-abinit-gene-0.10, augustus_masked-scaffold00865-abinit-gene-0.1, augustus_masked-scaffold00871-abinit-gene-0.7, augustus_masked-scaffold00871-abinit-gene-0.8, augustus_masked-scaffold00875-abinit-gene-0.17, augustus_masked-scaffold00881-abinit-gene-0.13, augustus_masked-scaffold00882-abinit-gene-0.0, augustus_masked-scaffold00884-abinit-gene-0.8, augustus_masked-scaffold00888-abinit-gene-0.17, augustus_masked-scaffold00891-abinit-gene-0.9, augustus_masked-scaffold00893-abinit-gene-0.0, augustus_masked-scaffold00895-abinit-gene-0.7, augustus_masked-scaffold00895-abinit-gene-0.8, augustus_masked-scaffold00900-abinit-gene-0.11,
augustus_masked-scaffold00901-abinit-gene-0.1, augustus_masked-scaffold00902-abinit-gene-0.15, augustus_masked-scaffold00903-abinit-gene-0.14, augustus_masked-scaffold00911-abinit-gene-0.1, augustus_masked-scaffold00911-abinit-gene-0.3, augustus_masked-scaffold00917-abinit-gene-0.3, augustus_masked-scaffold00919-abinit-gene-0.14, augustus_masked-scaffold00922-abinit-gene-0.6, augustus_masked-scaffold00927-abinit-gene-0.5, augustus_masked-scaffold00929-abinit-gene-0.13, augustus_masked-scaffold00929-abinit-gene-0.14, augustus_masked-scaffold00929-abinit-gene-0.4, augustus_masked-scaffold00930-abinit-gene-0.12, augustus_masked-scaffold00932-abinit-gene-0.14, augustus_masked-scaffold00932-abinit-gene-0.15, augustus_masked-scaffold00932-abinit-gene-0.22, augustus_masked-scaffold00937-abinit-gene-0.1, augustus_masked-scaffold00942-abinit-gene-0.8, augustus_masked-scaffold00944-abinit-gene-0.12, augustus_masked-scaffold00953-abinit-gene-0.8, augustus_masked-scaffold00956-abinit-gene-0.9, augustus_masked-scaffold00957-abinit-gene-0.0, augustus_masked-scaffold00963-abinit-gene-0.0, augustus_masked-scaffold00965-abinit-gene-0.4, augustus_masked-scaffold00971-abinit-gene-0.7,
augustus_masked-scaffold00974-abinit-gene-0.0, augustus_masked-scaffold00978-abinit-gene-0.11, augustus_masked-scaffold00981-abinit-gene-0.1, augustus_masked-scaffold00982-abinit-gene-0.5, augustus_masked-scaffold00986-abinit-gene-0.8, augustus_masked-scaffold00991-abinit-gene-0.13, augustus_masked-scaffold00993-abinit-gene-0.4, augustus_masked-scaffold01008-abinit-gene-0.0, augustus_masked-scaffold01009-abinit-gene-0.18, augustus_masked-scaffold01009-abinit-gene-0.9, augustus_masked-scaffold01010-abinit-gene-0.2, augustus_masked-scaffold01011-abinit-gene-0.5, augustus_masked-scaffold01014-abinit-gene-0.9, augustus_masked-scaffold01020-abinit-gene-0.4, augustus_masked-scaffold01023-abinit-gene-0.4, augustus_masked-scaffold01033-abinit-gene-0.0, augustus_masked-scaffold01033-abinit-gene-0.8, augustus_masked-scaffold01035-abinit-gene-0.4, augustus_masked-scaffold01038-abinit-gene-0.4, augustus_masked-scaffold01043-abinit-gene-0.2, augustus_masked-scaffold01050-abinit-gene-0.6, augustus_masked-scaffold01060-abinit-gene-0.1, augustus_masked-scaffold01065-abinit-gene-0.10, augustus_masked-scaffold01065-abinit-gene-0.12, augustus_masked-scaffold01070-abinit-gene-0.2,
augustus_masked-scaffold01073-abinit-gene-0.12, augustus_masked-scaffold01076-abinit-gene-0.10, augustus_masked-scaffold01076-abinit-gene-0.3, augustus_masked-scaffold01079-abinit-gene-0.4, augustus_masked-scaffold01082-abinit-gene-0.9, augustus_masked-scaffold01084-abinit-gene-0.13, augustus_masked-scaffold01088-abinit-gene-0.1, augustus_masked-scaffold01090-abinit-gene-0.1, augustus_masked-scaffold01091-abinit-gene-0.5, augustus_masked-scaffold01096-abinit-gene-0.12, augustus_masked-scaffold01097-abinit-gene-0.4, augustus_masked-scaffold01102-abinit-gene-0.14, augustus_masked-scaffold01107-abinit-gene-0.8, augustus_masked-scaffold01111-abinit-gene-0.11, augustus_masked-scaffold01117-abinit-gene-0.5, augustus_masked-scaffold01130-abinit-gene-0.10, augustus_masked-scaffold01130-abinit-gene-0.2, augustus_masked-scaffold01132-abinit-gene-0.6, augustus_masked-scaffold01133-abinit-gene-0.3, augustus_masked-scaffold01136-abinit-gene-0.12, augustus_masked-scaffold01136-abinit-gene-0.9, augustus_masked-scaffold01142-abinit-gene-0.10, augustus_masked-scaffold01143-abinit-gene-0.3, augustus_masked-scaffold01147-abinit-gene-0.12, augustus_masked-scaffold01148-abinit-gene-0.10,
augustus_masked-scaffold01149-abinit-gene-0.11, augustus_masked-scaffold01149-abinit-gene-0.2, augustus_masked-scaffold01161-abinit-gene-0.0, augustus_masked-scaffold01161-abinit-gene-0.4, augustus_masked-scaffold01161-abinit-gene-0.6, augustus_masked-scaffold01165-abinit-gene-0.8, augustus_masked-scaffold01166-abinit-gene-0.0, augustus_masked-scaffold01167-abinit-gene-0.1, augustus_masked-scaffold01167-abinit-gene-0.2, augustus_masked-scaffold01186-abinit-gene-0.9, augustus_masked-scaffold01187-abinit-gene-0.8, augustus_masked-scaffold01191-abinit-gene-0.8, augustus_masked-scaffold01193-abinit-gene-0.6, augustus_masked-scaffold01201-abinit-gene-0.1, augustus_masked-scaffold01203-abinit-gene-0.13, augustus_masked-scaffold01204-abinit-gene-0.17, augustus_masked-scaffold01205-abinit-gene-0.0, augustus_masked-scaffold01205-abinit-gene-0.1, augustus_masked-scaffold01208-abinit-gene-0.3, augustus_masked-scaffold01208-abinit-gene-0.4, augustus_masked-scaffold01210-abinit-gene-0.3, augustus_masked-scaffold01221-abinit-gene-0.6, augustus_masked-scaffold01223-abinit-gene-0.2, augustus_masked-scaffold01224-abinit-gene-0.0, augustus_masked-scaffold01226-abinit-gene-0.10,
augustus_masked-scaffold01229-abinit-gene-0.4, augustus_masked-scaffold01234-abinit-gene-0.11, augustus_masked-scaffold01239-abinit-gene-0.4, augustus_masked-scaffold01241-abinit-gene-0.11, augustus_masked-scaffold01244-abinit-gene-0.3, augustus_masked-scaffold01251-abinit-gene-0.9, augustus_masked-scaffold01261-abinit-gene-0.9, augustus_masked-scaffold01263-abinit-gene-0.10, augustus_masked-scaffold01264-abinit-gene-0.21, augustus_masked-scaffold01277-abinit-gene-0.3, augustus_masked-scaffold01278-abinit-gene-0.0, augustus_masked-scaffold01287-abinit-gene-0.10, augustus_masked-scaffold01291-abinit-gene-0.4, augustus_masked-scaffold01291-abinit-gene-0.8, augustus_masked-scaffold01291-abinit-gene-0.9, augustus_masked-scaffold01293-abinit-gene-0.1, augustus_masked-scaffold01293-abinit-gene-0.2, augustus_masked-scaffold01302-abinit-gene-0.9, augustus_masked-scaffold01312-abinit-gene-0.11, augustus_masked-scaffold01317-abinit-gene-0.10, augustus_masked-scaffold01325-abinit-gene-0.1, augustus_masked-scaffold01328-abinit-gene-0.4, augustus_masked-scaffold01338-abinit-gene-0.13, augustus_masked-scaffold01341-abinit-gene-0.16, augustus_masked-scaffold01341-abinit-gene-0.3,
augustus_masked-scaffold01343-abinit-gene-0.10, augustus_masked-scaffold01349-abinit-gene-0.6, augustus_masked-scaffold01354-abinit-gene-0.16, augustus_masked-scaffold01359-abinit-gene-0.5, augustus_masked-scaffold01359-abinit-gene-0.6, augustus_masked-scaffold01359-abinit-gene-0.7, augustus_masked-scaffold01364-abinit-gene-0.1, augustus_masked-scaffold01364-abinit-gene-0.5, augustus_masked-scaffold01366-abinit-gene-0.9, augustus_masked-scaffold01375-abinit-gene-0.8, augustus_masked-scaffold01377-abinit-gene-0.7, augustus_masked-scaffold01390-abinit-gene-0.12, augustus_masked-scaffold01394-abinit-gene-0.9, augustus_masked-scaffold01395-abinit-gene-0.4, augustus_masked-scaffold01404-abinit-gene-0.6, augustus_masked-scaffold01408-abinit-gene-0.10, augustus_masked-scaffold01408-abinit-gene-0.9, augustus_masked-scaffold01415-abinit-gene-0.2, augustus_masked-scaffold01426-abinit-gene-0.10, augustus_masked-scaffold01426-abinit-gene-0.6, augustus_masked-scaffold01432-abinit-gene-0.14, augustus_masked-scaffold01436-abinit-gene-0.10, augustus_masked-scaffold01444-abinit-gene-0.4, augustus_masked-scaffold01448-abinit-gene-0.6, augustus_masked-scaffold01451-abinit-gene-0.1,
augustus_masked-scaffold01452-abinit-gene-0.7, augustus_masked-scaffold01455-abinit-gene-0.7, augustus_masked-scaffold01455-abinit-gene-0.9, augustus_masked-scaffold01462-abinit-gene-0.5, augustus_masked-scaffold01462-abinit-gene-0.6, augustus_masked-scaffold01462-abinit-gene-0.7, augustus_masked-scaffold01468-abinit-gene-0.7, augustus_masked-scaffold01472-abinit-gene-0.8, augustus_masked-scaffold01478-abinit-gene-0.11, augustus_masked-scaffold01489-abinit-gene-0.1, augustus_masked-scaffold01489-abinit-gene-0.5, augustus_masked-scaffold01491-abinit-gene-0.3, augustus_masked-scaffold01494-abinit-gene-0.0, augustus_masked-scaffold01494-abinit-gene-0.11, augustus_masked-scaffold01501-abinit-gene-0.5, augustus_masked-scaffold01506-abinit-gene-0.0, augustus_masked-scaffold01514-abinit-gene-0.4, augustus_masked-scaffold01529-abinit-gene-0.0, augustus_masked-scaffold01535-abinit-gene-0.8, augustus_masked-scaffold01539-abinit-gene-0.12, augustus_masked-scaffold01549-abinit-gene-0.4, augustus_masked-scaffold01552-abinit-gene-0.8, augustus_masked-scaffold01553-abinit-gene-0.2, augustus_masked-scaffold01563-abinit-gene-0.1, augustus_masked-scaffold01569-abinit-gene-0.4,
augustus_masked-scaffold01570-abinit-gene-0.12, augustus_masked-scaffold01576-abinit-gene-0.12, augustus_masked-scaffold01581-abinit-gene-0.7, augustus_masked-scaffold01591-abinit-gene-0.7, augustus_masked-scaffold01596-abinit-gene-0.13, augustus_masked-scaffold01614-abinit-gene-0.2, augustus_masked-scaffold01616-abinit-gene-0.8, augustus_masked-scaffold01620-abinit-gene-0.4, augustus_masked-scaffold01620-abinit-gene-0.8, augustus_masked-scaffold01641-abinit-gene-0.1, augustus_masked-scaffold01642-abinit-gene-0.0, augustus_masked-scaffold01650-abinit-gene-0.4, augustus_masked-scaffold01654-abinit-gene-0.5, augustus_masked-scaffold01671-abinit-gene-0.2, augustus_masked-scaffold01672-abinit-gene-0.2, augustus_masked-scaffold01674-abinit-gene-0.0, augustus_masked-scaffold01678-abinit-gene-0.3, augustus_masked-scaffold01680-abinit-gene-0.0, augustus_masked-scaffold01685-abinit-gene-0.8, augustus_masked-scaffold01694-abinit-gene-0.11, augustus_masked-scaffold01700-abinit-gene-0.7, augustus_masked-scaffold01701-abinit-gene-0.2, augustus_masked-scaffold01706-abinit-gene-0.1, augustus_masked-scaffold01707-abinit-gene-0.4, augustus_masked-scaffold01721-abinit-gene-0.0
